UMP biosynthesis via salvage pathway in Pachycephala philippinensis

Class: Pyrimidine metabolism. Proteins placed by automatic annotation (unreviewed entries).

Sub-pathway: UMP from uridine
Step 1 of 1: uridine/cytidine kinase (EC 2.7.1.48). Genes: Uckl1_0 (PACPHI_R08882, A0A7K9P580), Uck2 (PACPHI_R09059, A0A7K9PCG0), Uck1 (PACPHI_R02239, A0A7K9PU25)
  uridine + ATP = UMP + ADP + H(+) [RHEA:16825]
  cytidine + ATP = CMP + ADP + H(+) [RHEA:24674]
Step 1 of 1: uridine/cytidine kinase (EC 2.7.1.48). Genes: Uckl1_1 (PACPHI_R07687, A0A7K9PXP1)
  cytidine + ATP = CMP + ADP + H(+) [RHEA:24674]
  uridine + ATP = UMP + ADP + H(+) [RHEA:16825]

Sub-pathway: uracil from uridine (phosphorylase route)
Step 1 of 1: uridine phosphorylase (EC 2.4.2.3); pyrimidine-nucleoside phosphorylase (EC 2.4.2.2). Genes: Upp1 (PACPHI_R03303, A0A7K9PGZ4), Upp2 (PACPHI_R02068, A0A7K9PTB3)
  uridine + phosphate = alpha-D-ribose 1-phosphate + uracil [RHEA:24388]
